L-arginine degradation VIII (arginine oxidase pathway) in Hypericibacter adhaerens
Subsystem of Hypericibacter-adhaerens (paromita98/RECONSTRUCTION-OF-GENOME-SCALE-METABOLIC-MODEL), a genome-scale metabolic model of Hypericibacter adhaerens. It holds 3 reactions and 16 genes.

1. 2-oxo-5-Guanidinopentanoate carboxy-lyase (rxn02274_c0), EC 4.1.1.75
   H+ + 2-Oxo-5-guanidinopentanoate => CO2 + 4-Guanidinobutanal  (cytosol)
   Genes: NZ_CP042582_1_2844025_2845605

2. 4-Guanidinobutanal:NAD+ 1-oxidoreductase (rxn02273_c0), EC 1.2.1.54
   H2O + NAD + 4-Guanidinobutanal <=> 2 H+ + NADH + 4-Guanidinobutanoate  (cytosol)
   Genes: NZ_CP042582_1_1991488_1992942 or NZ_CP042582_1_2425901_2427379 or NZ_CP042582_1_2951513_2950020 or NZ_CP042582_1_2965812_2967086 or NZ_CP042582_1_3361461_3360064 or NZ_CP042582_1_4076537_4075089 or NZ_CP042582_1_5062143_5063585 or NZ_CP042582_1_5118414_5119880 or NZ_CP042582_1_5355815_5357290 or NZ_CP042582_1_714596_713151 or NZ_CP042582_1_722176_720719 or NZ_CP042582_1_957143_958567

3. 4-Guanidinobutanoate amidinohydrolase (rxn01462_c0), EC 3.5.3.7
   H2O + 4-Guanidinobutanoate => Urea + GABA  (cytosol)
   Genes: NZ_CP042582_1_1936678_1935731 or NZ_CP042582_1_2244715_2245638 or NZ_CP042582_1_3989107_3988181

Genes: NZ_CP042582_1_1936678_1935731, NZ_CP042582_1_2244715_2245638, NZ_CP042582_1_3989107_3988181, NZ_CP042582_1_1991488_1992942, NZ_CP042582_1_2425901_2427379, NZ_CP042582_1_2951513_2950020, NZ_CP042582_1_2965812_2967086, NZ_CP042582_1_3361461_3360064, NZ_CP042582_1_4076537_4075089, NZ_CP042582_1_5062143_5063585, NZ_CP042582_1_5118414_5119880, NZ_CP042582_1_5355815_5357290, NZ_CP042582_1_714596_713151, NZ_CP042582_1_722176_720719, NZ_CP042582_1_957143_958567, NZ_CP042582_1_2844025_2845605